Glycogen biosynthesis in Aspergillus saccharolyticus JOP 1030-1

Class: Glycan biosynthesis. Proteins placed by automatic annotation (unreviewed entries).

Member: glycogen(starch) synthase (EC 2.4.1.11). Genes: BP01DRAFT_355918 (A0A319A1X7)
  [(1->4)-alpha-D-glucosyl](n) + UDP-alpha-D-glucose = [(1->4)-alpha-D-glucosyl](n+1) + UDP + H(+) [RHEA:18549]
Other members. Genes: BP01DRAFT_352176 (A0A319ATV1)
